One subsystem of AGORA2 Bacteroides uniformis ERR2230141, a genome-scale metabolic model of Bacteroides uniformis ERR2230141, version 2.01: 21 reactions and 27 genes.

1. Deoxyribokinase, EC 2.7.1.15
   ATP + 2-deoxy-D-ribose → 2-deoxy-D-ribose 5-phosphate(2-) + ADP + H+  (cytosol)
   Genes: ERR2230141.contigs.RAST.CDS.1738 or ERR2230141.contigs.RAST.CDS.3105 or ERR2230141.contigs.RAST.CDS.3434

2. 2-Deoxy-D-ribose-5-phosphate acetaldehyde-lyase, EC 4.1.2.4
   2-deoxy-D-ribose 5-phosphate(2-) ⇌ Acetaldehyde + Glyceraldehyde 3-phosphate  (cytosol)
   Genes: ERR2230141.contigs.RAST.CDS.2904

3. Transaldolase, EC 2.2.1.2
   Glyceraldehyde 3-phosphate + Sedoheptulose 7-phosphate ⇌ D-Erythrose 4-phosphate + D-Fructose 6-phosphate  (cytosol)
   Genes: ERR2230141.contigs.RAST.CDS.1574

4. Sedoheptulose 1,7-bisphosphate D-glyceraldehyde-3-phosphate-lyase, EC 4.1.2.13
   Sedoheptulose 1,7-bisphosphate ⇌ Dihydroxyacetone phosphate + D-Erythrose 4-phosphate  (cytosol)
   Genes: ERR2230141.contigs.RAST.CDS.2660

5. Transketolase, EC 2.2.1.1
   D-Erythrose 4-phosphate + D-xylulose 5-phosphate(2-) ⇌ D-Fructose 6-phosphate + Glyceraldehyde 3-phosphate  (cytosol)
   Genes: ERR2230141.contigs.RAST.CDS.2560 or (ERR2230141.contigs.RAST.CDS.1817 or ERR2230141.contigs.RAST.CDS.3596) or (ERR2230141.contigs.RAST.CDS.3595 or ERR2230141.contigs.RAST.CDS.1816)

6. Transketolase, EC 2.2.1.1
   alpha-D-Ribose 5-phosphate + D-xylulose 5-phosphate(2-) ⇌ Glyceraldehyde 3-phosphate + Sedoheptulose 7-phosphate  (cytosol)
   Genes: ERR2230141.contigs.RAST.CDS.2560 or (ERR2230141.contigs.RAST.CDS.1817 or ERR2230141.contigs.RAST.CDS.3596) or (ERR2230141.contigs.RAST.CDS.3595 or ERR2230141.contigs.RAST.CDS.1816)

7. ATPSedoheptulose 7-phosphate 1-phosphotransferase, EC 2.7.1.11
   ATP + Sedoheptulose 7-phosphate → ADP + H+ + Sedoheptulose 1,7-bisphosphate  (cytosol)
   Genes: ERR2230141.contigs.RAST.CDS.2807 or ERR2230141.contigs.RAST.CDS.4200

8. 2-dehydro-3-deoxy-phosphogluconate aldolase, EC 4.1.2.14
   2-Dehydro-3-deoxy-D-gluconate 6-phosphate → Glyceraldehyde 3-phosphate + Pyruvate  (cytosol)

9. D-Glucono-1,5-lactone lactonohydrolase, EC 3.1.1.17
   Gluconolactone + H2O ⇌ D-gluconate + H+  (cytosol)
   Genes: ERR2230141.contigs.RAST.CDS.3986 or ERR2230141.contigs.RAST.CDS.3987

10. beta-D-Glucose-6-phosphateNADP+ 1-oxoreductase, EC 1.1.1.49
   beta-D-glucose 6-phosphate + NADP+ ⇌ 6-phospho-D-glucono-1,5-lactone + H+ + NADPH  (cytosol)
   Genes: ERR2230141.contigs.RAST.CDS.1231

11. 6-Phosphogluconolactonase, EC 3.1.1.31
   6-phospho-D-glucono-1,5-lactone + H2O → 6-Phospho-D-gluconate + H+  (cytosol)
   Genes: ERR2230141.contigs.RAST.CDS.1230

12. Phosphogluconate Dehydrogenase, EC 1.1.1.351, 1.1.1.44
   6-Phospho-D-gluconate + NADP+ → CO2 + NADPH + D-ribulose 5-phosphate(2-)  (cytosol)
   Genes: ERR2230141.contigs.RAST.CDS.1232

13. Ribulose 5-Phosphate 3-Epimerase, EC 5.1.3.1
   D-ribulose 5-phosphate(2-) ⇌ D-xylulose 5-phosphate(2-)  (cytosol)
   Genes: ERR2230141.contigs.RAST.CDS.1286

14. Ribose-5-Phosphate Isomerase, EC 5.3.1.6
   alpha-D-Ribose 5-phosphate ⇌ D-ribulose 5-phosphate(2-)  (cytosol)
   Genes: ERR2230141.contigs.RAST.CDS.2160 or ERR2230141.contigs.RAST.CDS.2561

15. phosphogluconate dehydrogenase, NAD-dependent
   6-Phospho-D-gluconate + NAD+ → CO2 + NADH + D-ribulose 5-phosphate(2-)  (cytosol)
   Genes: ERR2230141.contigs.RAST.CDS.1232

16. glucose 6-phosphate dehydrogenase
   D-Glucose 6-phosphate + NADP+ → 6-phospho-D-glucono-1,5-lactone + H+ + NADPH  (cytosol)
   Genes: ERR2230141.contigs.RAST.CDS.1231

17. Ribokinase, EC 2.7.1.15
   ATP + D-ribose → ADP + H+ + alpha-D-Ribose 5-phosphate  (cytosol)
   Genes: ERR2230141.contigs.RAST.CDS.3105 or ERR2230141.contigs.RAST.CDS.1738 or ERR2230141.contigs.RAST.CDS.3434

18. Phosphoribosylpyrophosphate Synthetase, EC 2.7.6.1
   ATP + alpha-D-Ribose 5-phosphate ⇌ AMP + H+ + 5-Phospho-alpha-D-ribose 1-diphosphate  (cytosol)
   Genes: ERR2230141.contigs.RAST.CDS.2156

19. D-Ribulokinase, EC 2.7.1.47
   ATP + D-ribulose → ADP + H+ + D-ribulose 5-phosphate(2-)  (cytosol)
   Genes: ERR2230141.contigs.RAST.CDS.2558 or ERR2230141.contigs.RAST.CDS.28 or ERR2230141.contigs.RAST.CDS.2953 or ERR2230141.contigs.RAST.CDS.584

20. L-ribulokinase (L-ribulose), EC 2.7.1.16
   ATP + L-Ribulose → ADP + H+ + L-Ribulose 5-phosphate  (cytosol)
   Genes: ERR2230141.contigs.RAST.CDS.2953 or ERR2230141.contigs.RAST.CDS.2558 or ERR2230141.contigs.RAST.CDS.28 or ERR2230141.contigs.RAST.CDS.584

21. Xylulokinase, EC 2.7.1.17
   ATP + D-xylulose → ADP + H+ + D-xylulose 5-phosphate(2-)  (cytosol)
   Genes: ERR2230141.contigs.RAST.CDS.2186

Subsystem: Pentose phosphate pathway